Polyketide sugar unit biosynthesis - Shewanella acanthi
KEGG pathway sach00523
Organism: Shewanella acanthi (Prokaryotes > Bacteria > other Gammaproteobacteria > Shewanella)
The steps and any description are KEGG's general ones. This genome's genes are matched to them by orthology.
Only part of this genome's gene assignments is listed here.
Class: Metabolism > Metabolism of terpenoids and polyketides

dTDP-L-Rha biosynthesis, Glc-1P => dTDP-L-Rha (module M00793, complete in this genome)
1. D-Glucose 1-phosphate => dTDP-glucose. dTTP + D-Glucose 1-phosphate <=> Diphosphate + dTDP-glucose (R02328, EC 2.7.7.24). Catalysed by glucose-1-phosphate thymidylyltransferase: rfbA (K0H61_05815).
2. dTDP-glucose => dTDP-4-oxo-6-deoxy-D-glucose. dTDP-glucose <=> dTDP-4-oxo-6-deoxy-D-glucose + H2O (R06513, EC 4.2.1.46). Catalysed by dTDP-glucose 4,6-dehydratase: rfbB (K0H61_05810).
3. dTDP-4-oxo-6-deoxy-D-glucose <=> dTDP-4-dehydro-beta-L-rhamnose (R06514, EC 5.1.3.13). Catalysed by dTDP-4-dehydrorhamnose 3,5-epimerase: rfbC (K0H61_05825).
4. dTDP-4-dehydro-beta-L-rhamnose => dTDP-L-rhamnose. Reaction R02777.

Modules complete in this genome
dTDP-L-Rha biosynthesis, Glc-1P => dTDP-L-Rha (M00793)
